Organism: Utricularia gibba
Source: MapMan bin assignment (PLAZA 5.0)

COP9 signalosome complex (9):
unitig_46.g18525, unitig_747.g21902, unitig_22.g6188, unitig_26.g9592, unitig_22.g5361, unitig_52.g17652, unitig_0.g2820, unitig_22.g6774, unitig_62.g23621

Deneddylase activities (3):
unitig_0.g1053, unitig_0.g1522, unitig_747.g21436

MapMan bin: Protein homeostasis > ubiquitin-proteasome system > ubiquitin-fold protein deconjugation > RUB deconjugation
Identifier: 19.2.3.3
Parent bin: Protein homeostasis > ubiquitin-proteasome system > ubiquitin-fold protein deconjugation
Child terms with annotated genes: Protein homeostasis > ubiquitin-proteasome system > ubiquitin-fold protein deconjugation > RUB deconjugation > COP9 signalosome complex (9); Protein homeostasis > ubiquitin-proteasome system > ubiquitin-fold protein deconjugation > RUB deconjugation > deneddylase activities (3)
